Pathway: Carbapenem biosynthesis - Nakamurella multipartita
KEGG pathway nml00332
Organism: Nakamurella multipartita (Prokaryotes > Bacteria > Actinomycetota > Nakamurella)
Genes are placed on KEGG's reference pathway by orthology. The organism may not use every step.
Class: Metabolism > Biosynthesis of other secondary metabolites

Carbapenems are broad-spectrum beta-lactam antibiotics, which are often considered as the antibiotics of last resort. A naturally occurring carbapenem, thienamycin, was first discovered in Streptomyces cattleya. This diagram shows how a simple carbapenem, carbapenem-3-carboxylate, is synthesized from malonyl-CoA and pyrroline-5-carboxylate. For structurally complex carbapenems, such as thienamycin, olivanic acid, epi-thienamycin and carbapenems of the OA-6129 group, uncertainty remains about the mechanism and timing for the inversion of the C-5 carbapenam bridgehead, the desaturation of the C-2/C-3 bond and the attachment of the C-2 and C-6 side chains.

Reactions:
  L-Glutamate => L-Glutamyl 5-phosphate. ATP + L-Glutamate <=> ADP + L-Glutamyl 5-phosphate (R00239, EC 2.7.2.11). Catalysed by glutamate 5-kinase: Namu_1506.
  L-Glutamyl 5-phosphate => L-Glutamate 5-semialdehyde. L-Glutamate 5-semialdehyde + Orthophosphate + NADP+ <=> L-Glutamyl 5-phosphate + NADPH + H+ (R03313, EC 1.2.1.41). Catalysed by glutamate-5-semialdehyde dehydrogenase: Namu_1507.
